A KEGG organism pathway
Organism: Burkholderia gladioli ATCC 10248 (Prokaryotes > Bacteria > Betaproteobacteria > Burkholderia)
Projected from a reference pathway through KEGG orthologs, so not all of it need apply to this organism.

Interactions and regulation (reference wiring, genes placed by orthology):
  Key: -> activation, -| inhibition, => induced expression, =| repressed expression, --- binding, -+- dissociation, ..> indirect effect, -/- lost interaction, ... state change.
  BM43_2050 [MMAB] -> Cob(II)alamin (binding/association)

Genes:
  BM43_2050: cob(I)alamin adenosyltransferase, putative [K00798; EC 2.5.1.17]
  BM43_1128: homocysteine S-methyltransferase family protein [K00548; EC 2.1.1.13]
  metH (BM43_1129): methionine synthase [K00548; EC 2.1.1.13]
  BM43_6928: homocysteine S-methyltransferase family protein [K00548; EC 2.1.1.13]

This pathway is Cobalamin transport and metabolism - Burkholderia gladioli ATCC 10248.
KEGG pathway bgo04980
Class: Organismal Systems > Digestive system
